Organism: Porphyromonas circumdentaria. Proteins placed by automatic annotation (unreviewed entries).

Sub-pathway: L-valine from pyruvate
Step 4 of 4: branched-chain-amino-acid transaminase (EC 2.6.1.42). Genes: SAMN02745171_00107 (A0A1T4KM86)
  L-leucine + 2-oxoglutarate = 4-methyl-2-oxopentanoate + L-glutamate [RHEA:18321]
  L-valine + 2-oxoglutarate = 3-methyl-2-oxobutanoate + L-glutamate [RHEA:24813]
  L-isoleucine + 2-oxoglutarate = (S)-3-methyl-2-oxopentanoate + L-glutamate [RHEA:24801]

Pathway: L-valine biosynthesis (amino-acid biosynthesis) in Porphyromonas circumdentaria.
